Proline degradation in Nitratiruptor SB155-2

Genome GCF_000010325.1 (Campylobacterota); 1 of 2 orthologous groups present.

- AdhE, Succinate-semialdehyde dehydrogenase (COG1012; EC 1.2.1.16): NIS_RS08210 (WP_012082911.1, 473 aa)
  (1) succinate semialdehyde + NADP(+) + H2O = succinate + NADPH + 2 H(+). (2) succinate semialdehyde + NAD(+) + H2O = succinate + NADH + 2 H(+)
Not found in this genome: PutA (COG0506)
